L-phenylalanine biosynthesis in Dehalogenimonas etheniformans

Class: Amino-acid biosynthesis. Proteins placed by automatic annotation (unreviewed entries).

Sub-pathway: phenylpyruvate from prephenate
Step 1 of 1: prephenate dehydratase (EC 4.2.1.51). Genes: pheA (JP09_008860, A0A2P5P555)
  prephenate + H(+) = 3-phenylpyruvate + CO2 + H2O [RHEA:21648]
Step 1 of 1: prephenate dehydratase (EC 4.2.1.51); chorismate mutase (EC 5.4.99.5). Genes: JP09_005460 (A0A2P5P7F3)
  prephenate + H(+) = 3-phenylpyruvate + CO2 + H2O [RHEA:21648]
  chorismate = prephenate [RHEA:13897]
